Glycolysis in Paenibacillus lycopersici

Class: Carbohydrate degradation. Proteins placed by automatic annotation (unreviewed entries).

Sub-pathway: D-glyceraldehyde 3-phosphate and glycerone phosphate from D-glucose
Step 2 of 4: glucose-6-phosphate isomerase (EC 5.3.1.9). Genes: pgi (GXP70_24175, A0A6C0G3Y3)
  alpha-D-glucose 6-phosphate = beta-D-fructose 6-phosphate [RHEA:11816]
Step 3 of 4: 6-phosphofructokinase (EC 2.7.1.11). Genes: pfkA (GXP70_09535, A0A6C0G0V7)
  beta-D-fructose 6-phosphate + ATP = beta-D-fructose 1,6-bisphosphate + ADP + H(+) [RHEA:16109]
Step 4 of 4: fructose-bisphosphate aldolase (EC 4.1.2.13). Genes: fda (GXP70_15060, A0A6C0G186)
  beta-D-fructose 1,6-bisphosphate = D-glyceraldehyde 3-phosphate + dihydroxyacetone phosphate [RHEA:14729]

Sub-pathway: D-glyceraldehyde 3-phosphate from glycerone phosphate
Step 1 of 1: triose-phosphate isomerase (EC 5.3.1.1). Genes: tpiA (GXP70_02270, A0A6C0FU67)
  D-glyceraldehyde 3-phosphate = dihydroxyacetone phosphate [RHEA:18585]

Sub-pathway: pyruvate from D-glyceraldehyde 3-phosphate
Step 2 of 5: phosphoglycerate kinase (EC 2.7.2.3). Genes: pgk (GXP70_02265, A0A6C0FS62)
  (2R)-3-phosphoglycerate + ATP = (2R)-3-phospho-glyceroyl phosphate + ADP [RHEA:14801]
Step 3 of 5: phosphoglycerate mutase (2,3-diphosphoglycerate-dependent) (EC 5.4.2.11); phosphoglycerate mutase (2,3-diphosphoglycerate-independent) (EC 5.4.2.12). Genes: gpmA (GXP70_07815, A0A6C0FRT2), gpmI (GXP70_02275, A0A6C0FUB5)
  (2R)-2-phosphoglycerate = (2R)-3-phosphoglycerate [RHEA:15901]
Step 4 of 5: phosphopyruvate hydratase (EC 4.2.1.11). Genes: eno (GXP70_02280, A0A6C0G2L2)
  (2R)-2-phosphoglycerate = phosphoenolpyruvate + H2O [RHEA:10164]
Step 5 of 5: pyruvate kinase (EC 2.7.1.40). Genes: pyk (GXP70_09345, A0A6C0FSJ8), pyk (GXP70_04150, A0A6C0FW93)
  pyruvate + ATP = phosphoenolpyruvate + ADP + H(+) [RHEA:18157]
